EMBL GEMs Cyanobium gracile PCC 6307: Cofactor and Prosthetic Group Biosynthesis
Organism: Cyanobium gracile PCC 6307
122 reactions and 100 genes.
The model file names no subsystems; reactions are grouped by the subsystem or pathway that their identifiers have in BiGG, VMH, KEGG or MetaCyc, so a group may be only a fragment of its pathway.

- Chorismate + L-Glutamine -> 4-amino-4-deoxychorismate + L-Glutamate in the cytosol. 4-amino-4-deoxychorismate synthase (EC 2.6.1.85), encoded by WP_015110074.1 and WP_015110359.1.
- 4-amino-4-deoxychorismate -> 4-Aminobenzoate + H+ + Pyruvate in the cytosol. 4-aminobenzoate synthase (EC 4.1.3.38), encoded by WP_015110075.1.
- Glyceraldehyde 3-phosphate + H+ + Pyruvate -> CO2 + 1-deoxy-D-xylulose 5-phosphate in the cytosol. 1-deoxy-D-xylulose 5-phosphate synthase (EC 2.2.1.7), encoded by WP_015108269.1.
- 1-deoxy-D-xylulose 5-phosphate + H+ + NADPH -> 2-C-methyl-D-erythritol 4-phosphate + NADP+ in the cytosol. 1-deoxy-D-xylulose reductoisomerase (EC 1.1.1.267), encoded by WP_043325464.1.
- 2-C-methyl-D-erythritol 4-phosphate + CTP + H+ -> 4-(cytidine 5'-diphospho)-2-C-methyl-D-erythritol + Diphosphate in the cytosol. 2-C-methyl-D-erythritol 4-phosphate cytidylyltransferase (EC 2.7.7.60), encoded by WP_015110745.1.
- 4-(cytidine 5'-diphospho)-2-C-methyl-D-erythritol + ATP -> 2-phospho-4-(cytidine 5'-diphospho)-2-C-methyl-D-erythritol + ADP + H+ in the cytosol. 4-(cytidine 5'-diphospho)-2-C-methyl-D-erythritol kinase (EC 2.7.1.148), encoded by WP_015108109.1.
- 2-phospho-4-(cytidine 5'-diphospho)-2-C-methyl-D-erythritol -> 2-C-methyl-D-erythritol 2,4-cyclodiphosphate + CMP in the cytosol. 2-C-methyl-D-erythritol 2,4-cyclodiphosphate synthase (EC 4.6.1.12), encoded by WP_015108862.1.
- 1-deoxy-D-xylulose 5-phosphate + NAD+ + O-Phospho-4-hydroxy-L-threonine -> CO2 + H+ + 2 H2O + NADH + Pyridoxine 5'-phosphate + Phosphate in the cytosol. Pyridoxine 5'-phosphate synthase, encoded by WP_015109875.1.
- O2 + Pyridoxine 5'-phosphate -> Hydrogen peroxide + Pyridoxal 5'-phosphate in the cytosol. Pyridoxine 5'-phosphate oxidase (EC 1.4.3.5), encoded by WP_015108494.1 or WP_015108813.1 or WP_015109562.1.
- L-Alanine + Pyridoxal 5'-phosphate -> Pyridoxamine 5'-phosphate + Pyruvate in the cytosol. Alanine transaminase, no gene assigned.
- H2O + Pyridoxamine 5'-phosphate -> Phosphate + Pyridoxamine in the cytosol. Hypothetical enyme (EC 3.1.3.74), encoded by WP_015108387.1.
- ATP + Pyridoxamine -> ADP + H+ + Pyridoxamine 5'-phosphate in the cytosol. Pyridoxamine kinase (EC 2.7.1.35), no gene assigned.
- H2O + O2 + Pyridoxamine 5'-phosphate -> Hydrogen peroxide + Ammonium + Pyridoxal 5'-phosphate in the cytosol. Pyridoxamine 5'-phosphate oxidase (EC 1.4.3.5), encoded by WP_015108494.1 or WP_015108813.1 or WP_015109562.1.
- ATP + L-Cysteine + 1-deoxy-D-xylulose 5-phosphate + L-Tyrosine -> 4-Methyl-5-(2-phosphoethyl)-thiazole + L-Alanine + AMP + CO2 + H+ + H2O + Diphosphate + 4-Hydroxy-benzyl alcohol in the cytosol. Thiazole phosphate synthesis, encoded by WP_015109855.1 or WP_043326633.1.
- 2-Methyl-4-amino-5-hydroxymethylpyrimidine diphosphate + 4-Methyl-5-(2-phosphoethyl)-thiazole + H+ -> Diphosphate + Thiamin monophosphate in the cytosol. Thiamine-phosphate diphosphorylase (EC 2.5.1.3), encoded by WP_015108868.1.
- ATP + Thiamin monophosphate -> ADP + Thiamine diphosphate in the cytosol. Thiamine-phosphate kinase (EC 2.7.4.16), encoded by WP_015109540.1 or WP_015109879.1.
- 2-Oxoglutarate + H+ + Thiamine diphosphate -> CO2 + Succinate semialdehyde-thiamin diphosphate anion in the cytosol. 2-oxoglutarate decarboxylase (EC 4.1.1.71), encoded by WP_015108026.1.
- Isochorismate + Succinate semialdehyde-thiamin diphosphate anion -> 2-Succinyl-6-hydroxy-2,4-cyclohexadiene-1-carboxylate + Pyruvate + Thiamine diphosphate in the cytosol. 2-succinyl-6-hydroxy-2,4-cyclohexadiene 1-carboxylate synthase, encoded by WP_015108026.1.
- 2-Succinyl-6-hydroxy-2,4-cyclohexadiene-1-carboxylate -> H2O + O-Succinylbenzoate in the cytosol. O-succinylbenzoate-CoA synthase (EC 4.2.1.113), encoded by WP_015110370.1.
- ATP + CoA + O-Succinylbenzoate -> AMP + Diphosphate + O-Succinylbenzoyl-CoA in the cytosol. O-succinylbenzoate-CoA ligase (EC 6.2.1.26), encoded by WP_015110371.1.
- H+ + O-Succinylbenzoyl-CoA -> 1,4-dihydroxy-2-napthoyl-CoA + H2O in the cytosol. 1,4-dihydroxy-2-napthoyl-CoA synthase, encoded by WP_015108025.1.
- 1,4-dihydroxy-2-napthoyl-CoA + H2O -> CoA + 1,4-Dihydroxy-2-naphthoate + H+ in the cytosol. 1,4-dihydroxy-2-napthoyl-CoA thioesterase, no gene assigned.
- 1,4-Dihydroxy-2-naphthoate + All-trans-Octaprenyl diphosphate -> 2-Demethylmenaquinone 8 + CO2 + H+ + Diphosphate in the cytosol. 1,4-dihydroxy-2-naphthoate octaprenyltransferase, no gene assigned.
- O-Succinylbenzoyl-CoA -> CoA + 1,4-Dihydroxy-2-naphthoate in the cytosol. Naphthoate synthase (EC 4.1.3.36), encoded by WP_015108025.1.
- ATP + Dihydropteroate + L-Glutamate -> ADP + 7,8-Dihydrofolate + H+ + Phosphate in the cytosol. Dihydrofolate synthase (EC 6.3.2.17), encoded by WP_043326374.1.
- 7,8-Dihydrofolate + H+ + NADPH <-> NADP+ + 5,6,7,8-Tetrahydrofolate in the cytosol. Dihydrofolate reductase (EC 1.5.1.3), no gene assigned.
- ATP + L-Cysteine + L-Glutamate -> ADP + Gamma-L-Glutamyl-L-cysteine + H+ + Phosphate in the cytosol. Gamma-glutamylcysteine synthetase (EC 6.3.2.2), no gene assigned.
- ATP + Gamma-L-Glutamyl-L-cysteine + Glycine -> ADP + Reduced glutathione + H+ + Phosphate in the cytosol. Glutathione synthetase (EC 6.3.2.3), encoded by WP_015109011.1 or WP_015110367.1.
- Formaldehyde + Reduced glutathione <-> Hydroxymethylglutathione in the cytosol. Formaldehyde glutathione ligase (spontaneous) (EC 4.4.1.22), spontaneous (no gene).
- Hydroxymethylglutathione + NAD+ <-> S-Formylglutathione + H+ + NADH in the cytosol. Formaldehyde dehydrogenase (EC 1.1.1, 1.1.1.284), encoded by WP_015108229.1.
- S-Formylglutathione + H2O -> Formate + Reduced glutathione + H+ in the cytosol. S-Formylglutathione hydralase (EC 3.1.2.12), encoded by WP_015108228.1.
- Oxidized glutathione + H+ + NADPH <-> 2 Reduced glutathione + NADP+ in the cytosol. Glutathione oxidoreductase (EC 1.8.1.7), encoded by WP_015108677.1.
- ATP + L-Glutamate + TRNA (Glu) -> AMP + L-Glutamyl-tRNA(Glu) + Diphosphate in the cytosol. Glutamyl-tRNA synthetase (EC 6.1.1.24), encoded by WP_015108748.1 or WP_083891447.1.
- L-Glutamyl-tRNA(Glu) + H+ + NADPH -> L-Glutamate 1-semialdehyde + NADP+ + TRNA (Glu) in the cytosol. Glutamyl-tRNA reductase (EC 1.2.1.70), encoded by WP_015108164.1.
- L-Glutamate 1-semialdehyde <-> 5-Amino-4-oxopentanoate in the cytosol. Glutamate-1-semialdehyde aminotransferase (EC 5.4.3.8), encoded by WP_051017044.1.
- 2 5-Amino-4-oxopentanoate -> H+ + 2 H2O + Porphobilinogen in the cytosol. Porphobilinogen synthase (EC 4.2.1.24), no gene assigned.
- H2O + 4 Porphobilinogen -> Hydroxymethylbilane + 4 Ammonium in the cytosol. Hydroxymethylbilane synthase (EC 4.3.1.8), encoded by WP_015107767.1.
- Hydroxymethylbilane -> H2O + Uroporphyrinogen III in the cytosol. Uroporphyrinogen-III synthase (EC 4.2.1.75), encoded by WP_015110470.1.
- 2 S-Adenosyl-L-methionine + Uroporphyrinogen III -> 2 S-Adenosyl-L-homocysteine + Dihydrosirohydrochlorin + H+ in the cytosol. Uroporphyrinogen methyltransferase (EC 2.1.1.107), encoded by WP_015110006.1.
- Dihydrosirohydrochlorin + NAD+ -> H+ + NADH + Sirohydrochlorin in the cytosol. Sirohydrochlorin dehydrogenase (NAD) (EC 1.3.1.76), encoded by WP_015110006.1.
- Fe2+ + Sirohydrochlorin -> 3 H+ + Siroheme in the cytosol. Sirohydrochlorin ferrochelatase (EC 4.99.1.4), encoded by WP_015110006.1.
- 4 H+ + Uroporphyrinogen III -> 4 CO2 + Coproporphyrinogen III in the cytosol. Uroporphyrinogen decarboxylase (uroporphyrinogen III) (EC 4.1.1.37), encoded by WP_015107791.1.
- Coproporphyrinogen III + 2 H+ + O2 -> 2 CO2 + 2 H2O + Protoporphyrinogen IX in the cytosol. Coproporphyrinogen oxidase (O2 required) (EC 1.3.3.3), encoded by WP_015109259.1.
- 1.5 O2 + Protoporphyrinogen IX -> 3 H2O + Protoporphyrin in the cytosol. Protoporphyrinogen oxidase (aerobic) (EC 1.3.3.4), encoded by WP_015109219.1 or WP_043326254.1.
- Fe2+ + Protoporphyrin -> 2 H+ + Protoheme in the cytosol. Ferrochelatase (EC 4.99.1.1), encoded by WP_015107730.1.
- Farnesyl diphosphate + H2O + Protoheme -> Heme O + Diphosphate in the cytosol. Heme O synthase (EC 2.5.1.-), encoded by WP_015110728.1.
- 2 S-Adenosyl-L-methionine + Coproporphyrinogen III -> 2 CO2 + 2 5'-Deoxyadenosine + 2 L-Methionine + Protoporphyrinogen IX in the cytosol. Oxygen Independent coproporphyrinogen-III oxidase (EC 1.3.99.22), encoded by WP_015108660.1.
- 5'-Deoxyadenosine + H2O -> 5'-deoxyribose + Adenine in the cytosol. 5'-deoxyadenosine nuclosidase, no gene assigned.
- L-Glutamate + 2-Oxo-3-hydroxy-4-phosphobutanoate <-> 2-Oxoglutarate + O-Phospho-4-hydroxy-L-threonine in the cytosol. O-Phospho-4-hydroxy-L-threonine:2-oxoglutarate aminotransferase (EC 2.6.1.52), no gene assigned.
- H2O + O-Phospho-4-hydroxy-L-threonine -> 4-Hydroxy-L-threonine + Phosphate in the cytosol. 4-Hydroxy-L-threonine synthase (EC 4.2.3.1), no gene assigned.
- 4-Hydroxy-L-threonine + ATP -> ADP + H+ + O-Phospho-4-hydroxy-L-threonine in the cytosol. 4-Hydroxy-L-threonine kinase (EC 2.7.1), no gene assigned.
- 2-Demethylmenaquinol 8 + S-Adenosyl-L-methionine -> S-Adenosyl-L-homocysteine + H+ + Menaquinol 8 in the cytosol. S-adenosylmethione:2-demthylmenaquinole methyltransferase (menaquinone 8) (EC 2.1.1.163), encoded by WP_015110050.1.
- 5-Amino-6-(5'-phosphoribosylamino)uracil + H+ + NADPH -> 5-Amino-6-(5'-phosphoribitylamino)uracil + NADP+ in the cytosol. 5-amino-6-(5-phosphoribosylamino)uracil reductase (EC 1.1.1.193), encoded by WP_015108881.1 or WP_015110479.1.
- 5-Amino-6-(5'-phosphoribitylamino)uracil + H2O -> 4-(1-D-Ribitylamino)-5-aminouracil + Phosphate in the cytosol. Pyrimidine phosphatase (EC 3.1.3.-), no gene assigned.
- 4-(1-D-Ribitylamino)-5-aminouracil + 3,4-dihydroxy-2-butanone 4-phosphate -> 6,7-Dimethyl-8-(1-D-ribityl)lumazine + 2 H2O + Phosphate in the cytosol. Riboflavin synthase (EC 2.5.1.78), encoded by WP_015109826.1.
- 2 6,7-Dimethyl-8-(1-D-ribityl)lumazine -> 4-(1-D-Ribitylamino)-5-aminouracil + Riboflavin in the cytosol. Riboflavin synthase (EC 2.5.1.9), encoded by WP_015110720.1.
- H+ + NADPH + Riboflavin -> NADP+ + Reduced riboflavin in the cytosol. Flavin reductase (EC 1.5.1.41), encoded by WP_015110157.1.
- ATP + Riboflavin -> ADP + FMN + H+ in the cytosol. Riboflavin kinase (EC 2.7.1.26), encoded by WP_015108065.1 or WP_015108869.1.
- ATP + FMN + H+ -> FAD + Diphosphate in the cytosol. FMN adenylyltransferase (EC 2.7.7.2), encoded by WP_015108869.1.
- FMN + H+ + NADH -> Reduced FMN + NAD+ in the cytosol. FMN reductase (EC 1.5.1.42), encoded by WP_015108643.1.
- L-Aspartate + H+ -> Beta-Alanine + CO2 in the cytosol. Aspartate 1-decarboxylase (EC 4.1.1.15), encoded by WP_043325336.1.
- Beta-Alanine + ATP + (R)-Pantoate -> AMP + H+ + (R)-Pantothenate + Diphosphate in the cytosol. Pantothenate synthase (EC 6.3.2.1), encoded by WP_015109244.1.
- ATP + (R)-Pantothenate -> D-4'-Phosphopantothenate + ADP + H+ in the cytosol. Pantothenate kinase (EC 2.7.1.33), no gene assigned.
- L-Aspartate + Ubiquinone-8 -> H+ + Iminoaspartate + Ubiquinol-8 in the cytosol. L-aspartate oxidase, encoded by WP_015110488.1.
- Dihydroxyacetone phosphate + Iminoaspartate -> 2 H2O + Phosphate + Quinolinate in the cytosol. Quinolinate synthase (EC 2.5.1.72), encoded by WP_043326297.1.
- 2 H+ + 5-Phospho-alpha-D-ribose 1-diphosphate + Quinolinate -> CO2 + Nicotinate D-ribonucleotide + Diphosphate in the cytosol. Nicotinate-nucleotide diphosphorylase (carboxylating) (EC 2.4.2.19), encoded by WP_015110336.1.
- L-Aspartate + Menaquinone 8 -> H+ + Iminoaspartate + Menaquinol 8 in the cytosol. L-aspartate oxidase, encoded by WP_015110488.1.
- L-Aspartate + Fumarate -> H+ + Iminoaspartate + Succinate in the cytosol. L-aspartate oxidase (EC 1.5.99), encoded by WP_015110488.1.
- L-Aspartate + O2 -> H+ + Hydrogen peroxide + Iminoaspartate in the cytosol. L-aspartate oxidase (EC 1.4.3.16), encoded by WP_015110488.1.
- L-Cysteine + Dethiobiotin -> L-Alanine + Biotin + 2 H+ in the cytosol. Biotin synthase (ala-L producing), encoded by WP_015107869.1.
- Dethiobiotin + 2 Sulfur <-> Biotin + Hydrogen sulfide in the cytosol. Biotin synthase (EC 2.8.1.6), no gene assigned.
- S-Adenosyl-L-methionine + Dethiobiotin + Sulfur -> Biotin + 5'-Deoxyadenosine + H+ + L-Methionine in the cytosol. Biotin synthase (EC 2.8.1.6), encoded by WP_015107869.1.
- ATP + Cobinamide + H+ <-> Adenosyl cobinamide + Inorganic triphosphate in the cytosol. Cobinamide adenyltransferase (EC 2.5.1.17), encoded by WP_015109271.1 or WP_015109621.1.
- ATP + Cob(I)alamin + H+ <-> Adenosylcobalamin + Inorganic triphosphate in the cytosol. Cob(I)alamin adenosyltransferase (EC 2.5.1.17), encoded by WP_015109271.1 or WP_015109621.1.
- ATP + Cobinamide + H2O -> Adenosyl cobinamide + Phosphate + Diphosphate in the cytosol. Cobinamide adenyltransferase, encoded by WP_015109621.1.
- ATP + Cob(I)alamin + H2O -> Adenosylcobalamin + Phosphate + Diphosphate in the cytosol. Cob(I)alamin adenosyltransferase (EC 2.5.1.17), encoded by WP_015109621.1.
- Chorismate -> 4-Hydroxybenzoate + Pyruvate in the cytosol. Chorismate pyruvate lyase (EC 4.1.3.40), no gene assigned.
- 4-Hydroxybenzoate + All-trans-Octaprenyl diphosphate -> 3-Octaprenyl-4-hydroxybenzoate + Diphosphate in the cytosol. Hydroxybenzoate octaprenyltransferase (EC 2.5.1.39), encoded by WP_015110748.1.
- 3-Octaprenyl-4-hydroxybenzoate + H+ -> 2-Octaprenylphenol + CO2 in the cytosol. Octaprenyl-hydroxybenzoate decarboxylase (EC 4.1.1.98), encoded by WP_015108059.1 or WP_015108351.1.
- 2-Octaprenylphenol + 0.5 O2 -> 2-Octaprenyl-6-hydroxyphenol in the cytosol. 2-Octaprenylphenol hydroxylase, encoded by WP_043325771.1.
- D-Ribulose 5-phosphate -> 3,4-dihydroxy-2-butanone 4-phosphate + Formate + H+ in the cytosol. 3,4-Dihydroxy-2-butanone-4-phosphate synthase (EC 4.1.99.12), encoded by WP_015108237.1.
- H+ + 1-hydroxy-2-methyl-2-(E)-butenyl 4-diphosphate + NADH -> Dimethylallyl diphosphate + H2O + NAD+ in the cytosol. 1-hydroxy-2-methyl-2-(E)-butenyl 4-diphosphate reductase (dmpp) (EC 1.17.1.2), encoded by WP_015109227.1.
- Dimethylallyl diphosphate + Isopentenyl diphosphate -> Geranyl diphosphate + Diphosphate in the cytosol. Dimethylallyltranstransferase (EC 2.5.1.1), encoded by WP_015110349.1 or WP_043325320.1 or WP_043326147.1.
- Geranyl diphosphate + Isopentenyl diphosphate -> Farnesyl diphosphate + Diphosphate in the cytosol. Geranyltranstransferase (EC 2.5.1.10), encoded by WP_015110349.1 or WP_043325320.1 or WP_043327300.1.
- Farnesyl diphosphate + 5 Isopentenyl diphosphate -> All-trans-Octaprenyl diphosphate + 5 Diphosphate in the cytosol. Octaprenyl pyrophosphate synthase (EC 2.5.1.90), encoded by WP_043325320.1.
- D-Erythrose 4-phosphate + H2O + NAD+ <-> 4-Phospho-D-erythronate + 2 H+ + NADH in the cytosol. Erythrose 4-phosphate dehydrogenase (EC 1.2.1.72), encoded by WP_015108338.1.
- 4-Phospho-D-erythronate + NAD+ <-> H+ + NADH + 2-Oxo-3-hydroxy-4-phosphobutanoate in the cytosol. Erythronate 4-phosphate (4per) dehydrogenase (EC 1.1.1.290), no gene assigned.
- ATP + GDP -> AMP + H+ + Guanosine 3',5'-bis(diphosphate) in the cytosol. GDP diphosphokinase (EC 2.7.6.5), encoded by WP_015109968.1 or WP_015110327.1.
- H2O + Guanosine 3',5'-bis(diphosphate) -> GDP + Diphosphate in the cytosol. Guanosine-3',5'-bis(diphosphate) 3'-diphosphatase (EC 3.1.7.2), no gene assigned.
- Reduced glutathione + H2O -> Cys-Gly + L-Glutamate in the periplasm. Glutathione hydralase (periplasmic) (EC 3.4.19, 3.4.19.13), encoded by WP_015108734.1.
- GTP + H2O -> 2-Amino-4-hydroxy-6-(erythro-1,2,3-trihydroxypropyl)dihydropteridine triphosphate + Formate + H+ in the cytosol. GTP cyclohydrolase I (EC 3.5.4.16), encoded by WP_015107714.1 or WP_015110583.1.
- 2-Amino-4-hydroxy-6-(erythro-1,2,3-trihydroxypropyl)dihydropteridine triphosphate + H2O -> Dihydroneopterin monophosphate + H+ + Diphosphate in the cytosol. Dihydroneopterin triphosphate pyrophosphatase (EC 3.6.1.67), encoded by WP_015109786.1 or WP_015110500.1 or WP_015110875.1.
- Dihydroneopterin monophosphate + H2O -> Dihydroneopterin + Phosphate in the cytosol. Dihydroneopterin monophosphate dephosphorylase (EC 3.6.1.-), encoded by WP_015110500.1 or WP_015110875.1.
- ATP + GTP -> AMP + Guanosine 3'-diphosphate 5'-triphosphate + H+ in the cytosol. GTP diphosphokinase (EC 2.7.6.5), encoded by WP_015109968.1 or WP_015110327.1.
- Guanosine 3'-diphosphate 5'-triphosphate + H2O -> GTP + Diphosphate in the cytosol. Guanosine 3'-diphosphate 5'-triphosphate 3'-diphosphatase (EC 3.1.7.2), no gene assigned.
- 4-Amino-5-hydroxymethyl-2-methylpyrimidine + ATP -> 4-Amino-2-methyl-5-phosphomethylpyrimidine + ADP + H+ in the cytosol. Hydroxymethylpyrimidine kinase (ATP) (EC 2.7.1.49), no gene assigned.
- 4-Amino-2-methyl-5-phosphomethylpyrimidine + ATP -> 2-Methyl-4-amino-5-hydroxymethylpyrimidine diphosphate + ADP in the cytosol. Phosphomethylpyrimidine kinase (EC 2.7.4.7), no gene assigned.
- 2-Methyl-4-amino-5-hydroxymethylpyrimidine diphosphate + H2O -> 4-Amino-2-methyl-5-phosphomethylpyrimidine + H+ + Phosphate in the cytosol. 2-Methyl-4-amino-5-hydroxymethylpyrimidine diphosphatase, encoded by WP_015109195.1.
- Chorismate <-> Isochorismate in the cytosol. Isochorismate synthase (EC 5.4.4.2), encoded by WP_015110368.1.
- H+ + 1-hydroxy-2-methyl-2-(E)-butenyl 4-diphosphate + NADH -> H2O + Isopentenyl diphosphate + NAD+ in the cytosol. 1-hydroxy-2-methyl-2-(E)-butenyl 4-diphosphate reductase (ipdp) (EC 1.17.1.2), encoded by WP_015109227.1.
- H+ + Octanoyl-ACP (n-C8:0ACP) -> Acyl carrier protein + Octanoate (protein bound) in the cytosol. Lipoyl(octanoyl) transferase, encoded by WP_015108921.1.
- [4Fe-4S] iron-sulfur cluster + 2 S-Adenosyl-L-methionine + H+ + NAD+ + Octanoate (protein bound) -> [2Fe-2S] iron-sulfur cluster + 2 5'-Deoxyadenosine + 2 Fe2+ + Lipoate (protein bound) + 2 L-Methionine + NADH in the cytosol. Lipoate synthase, encoded by WP_015109443.1.
- [2Fe-2S] iron-sulfur cluster + S-Adenosyl-L-methionine + Dethiobiotin -> [2Fe-1S] desulfurated iron-sulfur cluster + Biotin + 5'-Deoxyadenosine + H+ + L-Methionine in the cytosol. Biotin synthase, encoded by WP_015107869.1.
- [2Fe-1S] desulfurated iron-sulfur cluster + IscS with bound sulfur + IscU scaffold protein -> 4 H+ + IscS sulfur acceptor protein + IscU with bound [2Fe-2S] cluster in the cytosol. ISC [2Fe-2S] regeneration, encoded by WP_015108224.1 and WP_043326723.1.
- L-Cysteine + IscS sulfur acceptor protein -> L-Alanine + IscS with bound sulfur in the cytosol. ISC Cysteine desulfuration, encoded by WP_015108224.1 or WP_015110382.1.
- FADH2 + 2 Fe2+ + 2 IscS with bound sulfur + IscU with bound [2Fe-2S] cluster -> FAD + 6 H+ + 2 IscS sulfur acceptor protein + IscU with two bound [2Fe-2S] clusters in the cytosol. ISC [2Fe-2S] Synthesis II, encoded by WP_015108224.1 and WP_043326723.1.
- FADH2 + 2 H+ + IscU with two bound [2Fe-2S] clusters -> FAD + IscU with bound [4Fe-4S] cluster in the cytosol. ISC [4Fe-4S] Reduction, encoded by WP_015108224.1 and WP_043326723.1.
- 4 H+ + IscU with bound [4Fe-4S] cluster -> [4Fe-4S] iron-sulfur cluster + IscU scaffold protein in the cytosol. ISC [4Fe-4S] Transfer, encoded by WP_015108224.1 and WP_043326723.1.
- 4 H+ + IscU with bound [2Fe-2S] cluster -> [2Fe-2S] iron-sulfur cluster + IscU scaffold protein in the cytosol. ISC [2Fe-2S] Transfer, encoded by WP_015108224.1 and WP_043326723.1.
- [2Fe-1S] desulfurated iron-sulfur cluster + ATP + H2O + SufBCD scaffold complex + SufSE with bound sulfur -> ADP + 5 H+ + Phosphate + SufBCD with bound [2Fe-2S] cluster + SufSE sulfur acceptor complex in the cytosol. SUF [2Fe-2S] regeneration, encoded by WP_015108668.1 and WP_015109143.1 and WP_015109144.1 and WP_015109145.1 and WP_015110784.1.
- 4 H+ + SufBCD with bound [2Fe-2S] cluster -> [2Fe-2S] iron-sulfur cluster + SufBCD scaffold complex in the cytosol. SUF [2Fe-2S] Transfer, no gene assigned.
- L-Cysteine + SufSE sulfur acceptor complex -> L-Alanine + SufSE with bound sulfur in the cytosol. SUF Cysteine desulfuration, encoded by WP_015108668.1 and WP_015110784.1.
- 3-Methyl-2-oxobutanoate + H2O + 5,10-Methylenetetrahydrofolate -> 2-Dehydropantoate + 5,6,7,8-Tetrahydrofolate in the cytosol. 3-methyl-2-oxobutanoate hydroxymethyltransferase (EC 2.1.2.11), encoded by WP_043326684.1.
- 2-Dehydropantoate + H+ + NADPH -> NADP+ + (R)-Pantoate in the cytosol. 2-dehydropantoate 2-reductase (EC 1.1.1.169), encoded by WP_015108984.1.
- H2O + NAD+ -> AMP + 2 H+ + NMN in the cytosol. NAD diphosphatase (EC 3.6.1.9), encoded by WP_015110221.1.
- ATP + H+ + NMN -> NAD+ + Diphosphate in the cytosol. Nicotinamide-nucleotide adenylyltransferase (EC 2.7.7.18), encoded by WP_043326435.1.
- ATP + NAD+ -> ADP + H+ + NADP+ in the cytosol. NAD kinase (EC 2.7.1.23), encoded by WP_015108873.1 or WP_015110404.1.
- H2O + NAD+ -> ADPribose + H+ + Nicotinamide in the cytosol. NAD nucleosidase (EC 3.5.1.-), no gene assigned.
- H2O + Nicotinamide -> Nicotinate + Ammonium in the cytosol. Nicotinamidase (EC 3.5.1.19), encoded by WP_015110231.1.
- N-((R)-4-Phosphopantothenoyl)-L-cysteine + H+ -> CO2 + Pantetheine 4'-phosphate in the cytosol. Phosphopantothenoylcysteine decarboxylase (EC 4.1.1.36), encoded by WP_015109470.1.
- ATP + H+ + Pantetheine 4'-phosphate -> Dephospho-CoA + Diphosphate in the cytosol. Pantetheine-phosphate adenylyltransferase (EC 2.7.7.3), encoded by WP_015108219.1.
- ATP + Dephospho-CoA -> ADP + CoA + H+ in the cytosol. Dephospho-CoA kinase (EC 2.7.1.24), encoded by WP_015110270.1.